Lipid IV(A) biosynthesis in Desulfuromonas soudanensis

Class: Glycolipid biosynthesis. Proteins placed by automatic annotation (unreviewed entries).

Sub-pathway: lipid IV(A) from (3R)-3-hydroxytetradecanoyl-[acyl-carrier-protein] and UDP-N-acetyl-alpha-D-glucosamine
Step 1 of 6: acyl-[acyl-carrier-protein]--UDP-N-acetylglucosamine O-acyltransferase (EC 2.3.1.129). Genes: lpxA (DSOUD_1667, A0A0M4DHW6)
  a (3R)-hydroxyacyl-[ACP] + UDP-N-acetyl-alpha-D-glucosamine = a UDP-3-O-[(3R)-3-hydroxyacyl]-N-acetyl-alpha-D-glucosamine + holo-[ACP] [RHEA:67812]
Step 2 of 6: UDP-3-O-acyl-N-acetylglucosamine deacetylase (EC 3.5.1.108). Genes: lpxC (DSOUD_2714, A0A0M4D494)
  a UDP-3-O-[(3R)-3-hydroxyacyl]-N-acetyl-alpha-D-glucosamine + H2O = a UDP-3-O-[(3R)-3-hydroxyacyl]-alpha-D-glucosamine + acetate [RHEA:67816]
Step 6 of 6: tetraacyldisaccharide 4'-kinase (EC 2.7.1.130). Genes: lpxK (DSOUD_1672, A0A0M4DHC7)
  a lipid A disaccharide + ATP = a lipid IVA + ADP + H(+) [RHEA:67840]
